Isomerases: intramolecular transferases (EC 5.4) in the metabolic network seed_Seed192222_1 of Campylobacter jejuni subsp. jejuni serotype O:2 (strain ATCC 700819 / NCTC 11168)

- 2-Phospho-D-glycerate 2,3-phosphomutase (rxn01106): (2R)-2-phosphoglycerate <=> (2R)-3-phosphoglycerate [cytoplasm]. Genes: peg.402. EC 5.4.2.11, 5.4.2.12
- UDP-D-galactopyranose furanomutase (rxn00358): UDP-alpha-D-galactofuranose <=> UDP-alpha-D-galactose [cytoplasm]. Genes: peg.1358. EC 5.4.99.9
- Chorismate pyruvatemutase (rxn01256): chorismate => prephenate [cytoplasm]. Genes: peg.285. EC 5.4.99.5
- D-mannose 6-phosphate 1,6-phosphomutase (rxn01329): alpha-D-mannose 1-phosphate <=> alpha-D-mannose 6-phosphate [cytoplasm]. Genes: peg.1676. EC 5.4.2.8, 5.4.2.2
- alpha-D-Glucose 1-phosphate 1,6-phosphomutase (rxn00704): D-glucose 6-phosphate <=> alpha-D-glucose 1-phosphate [cytoplasm]. Genes: peg.1676. EC 5.4.2.2, 5.4.2.5
- D-Glucosamine 1-phosphate 1,6-phosphomutase (rxn01485): alpha-D-glucosamine 6-phosphate <=> alpha-D-glucosamine 1-phosphate [cytoplasm]. Genes: peg.1676 or peg.328. EC 5.4.2.10
- (S)-4-Amino-5-oxopentanoate 4,5-aminomutase (rxn01629): (S)-4-amino-5-oxopentanoate <=> 5-aminolevulinate [cytoplasm]. Genes: peg.792. EC 5.4.3.8
